Porphyrin metabolism in Felis catus
Subsystem of 9685 (GEMsforTrophicLevels), a genome-scale metabolic model of Felis catus. It holds 21 reactions and 18 genes.

- 2-amino-3-oxoadipate + H+ → 5-aminolevulinate + CO2 in the mitochondria. HMR_4657 (EC 2.3.1.37), encoded by ENSFCAG00000000908 or ENSFCAG00000003339 or ENSFCAG00000015705. PMID 7592562.
- 2 5-aminolevulinate → H+ + 2 H2O + porphobilinogen in the cytosol. HMR_4744 (EC 4.2.1.24), encoded by ENSFCAG00000009244. PMID 15144063, 2394940.
- H2O + 4 porphobilinogen → 4 H+ + hydroxymethylbilane + 4 NH3 in the cytosol. HMR_4746 (EC 2.5.1.61), encoded by ENSFCAG00000001160. PMID 1418238.
- hydroxymethylbilane → H2O + uroporphyrinogen III in the cytosol. HMR_4748 (EC 4.2.1.75), encoded by ENSFCAG00000009550. PMID 3138984, 6466301, 7092213.
- 4 H+ + uroporphyrinogen III → 4 CO2 + coproporphyrinogen III in the cytosol. HMR_4750 (EC 4.1.1.37), encoded by ENSFCAG00000009974.
- coproporphyrinogen III + 2 H+ + O2 → 2 CO2 + 2 H2O + protoporphyrinogen IX in the cytosol. HMR_4752 (EC 1.3.3.3), encoded by ENSFCAG00000040516. PMID 11248690, 16176984, 16239244.
- 3 O2 + protoporphyrinogen IX → 3 H2O2 + protoporphyrin in the cytosol. HMR_4757 (EC 1.3.3.4), encoded by ENSFCAG00000015758.
- coproporphyrin III + 6 H+ ⇌ coproporphyrinogen III in the cytosol. HMR_4770, no gene assigned. PMID 11281297.
- 6 H+ + uroporphyrin III ⇌ uroporphyrinogen III in the cytosol. HMR_4768, no gene assigned. PMID 11281297.
- 6 H+ + uroporphyrin I ⇌ uroporphyrinogen III in the cytosol. HMR_4769, no gene assigned. PMID 11281297.
- H2O + uroporphyrinogen I ⇌ hydroxymethylbilane in the cytosol. HMR 4771, no gene assigned.
- 3 O2 + protoporphyrinogen IX → 3 H2O2 + protoporphyrin in the mitochondria. HMR_4755 (EC 1.3.3.4), encoded by ENSFCAG00000015758. PMID 14535846, 16621625, 9578577.
- apocytochrome-C + heme → cytochrome-C in the mitochondria. HMR_4762 (EC 4.4.1.17), encoded by ENSFCAG00000022393.
- 4 H+ + uroporphyrinogen I → 4 CO2 + coproporphyrinogen I in the cytosol. Uroporphyrinogen Decarboxylase (EC 4.1.1.37), encoded by ENSFCAG00000009974. PMID 17360334.
- coproporphyrin I + 6 H+ ⇌ coproporphyrinogen I in the cytosol. HMR_4773, no gene assigned. PMID 11281297.
- 4 Fe2+ + 4 H+ + O2 → 4 Fe3+ + 2 H2O in the extracellular. HMR_3991 (EC 1.16.3.1), encoded by ENSFCAG00000003222 or ENSFCAG00000003223 or ENSFCAG00000031454. PMID 16405854, 2154449, 9162052, 9722559.
- ascorbate + 2 Fe3+ → dehydroascorbic acid + 2 Fe2+ + 2 H+ in the extracellular. HMR_6395 (EC 1.-.-.-), encoded by ENSFCAG00000036503.
- 3 FADH2 + 2 H+ + hemoglobin + 3 O2 → biliverdin + CO + 3 FAD + Fe3+ + globin + 3 H2O in the cytosol. HMR_4763 (EC 1.14.99.3), encoded by ENSFCAG00000012401 or ENSFCAG00000040191.
- biliverdin + H+ + NADH → bilirubin + NAD+ in the cytosol. HMR_4764 (EC 1.3.1.24), encoded by ENSFCAG00000001032 or ENSFCAG00000026122.
- biliverdin + H+ + NADPH → bilirubin + NADP+ in the cytosol. HMR_8634 (EC 1.5.1.30, 1.3.1.24), encoded by ENSFCAG00000001032 or ENSFCAG00000026122.
- globin + heme → hemoglobin in the cytosol. HMR_9717, no gene assigned.

Genes: ENSFCAG00000003222, ENSFCAG00000003223, ENSFCAG00000031454, ENSFCAG00000000908, ENSFCAG00000003339, ENSFCAG00000015705, ENSFCAG00000009244, ENSFCAG00000001160, ENSFCAG00000009550, ENSFCAG00000009974, ENSFCAG00000040516, ENSFCAG00000015758, ENSFCAG00000022393, ENSFCAG00000012401, ENSFCAG00000040191, ENSFCAG00000001032, ENSFCAG00000026122, ENSFCAG00000036503